Organism: Paraglaciecola psychrophila 170. Proteins placed by automatic annotation (unreviewed entries).

Member: diacylglycerol O-acyltransferase (EC 2.3.1.20). Genes: C427_1791 (K6YX82), C427_4633 (K7AD14), C427_3176 (K7AWE6), C427_1443 (K7AWS3)
  an acyl-CoA + a 1,2-diacyl-sn-glycerol = a triacyl-sn-glycerol + CoA [RHEA:10868]

Pathway: triacylglycerol biosynthesis (glycerolipid metabolism) in Paraglaciecola psychrophila 170.
